Hydrolases: acting on ester bonds (EC 3.1) in the metabolic network rhea_MYCMS of Mycoplasma mycoides subsp. mycoides SC (strain CCUG 32753 / NCTC 10114 / PG1)

- peptidyl-tRNA hydrolase: a tRNA + an N-acyl-L-amino acid <=> an N-acyl-L-alpha-aminoacyl-tRNA + H2O [generic compartment 1]. Genes: MSC_0954. EC 3.1.1.29
